Organism: Muriicola soli MMS17-SY002, genome GCF_004139715.1 (Bacteroidota); 1 of 12 orthologous groups of one pathway present.

- TadD, Flp/Tad pilus assembly pilotin TadD, contains TPR repeats (COG5010): EQY75_RS02095 (WP_129602435.1, 327 aa), EQY75_RS06095 (WP_129603805.1, 555 aa), EQY75_RS07045 (WP_129604274.1, 583 aa), EQY75_RS07050 (WP_129604276.1, 731 aa), EQY75_RS12335 (WP_129606305.1, 252 aa)
Not found in this genome: CpaA (COG4960), CpaB (COG3745), CpaC (COG4964), CpaE (COG4963), CpaF (COG4962), Flp (COG3847), RcpB (COG6008), TadB (COG4965), TadC (COG2064), TadE (COG4961), TadF (COG6007)

Pathway or system: Flp/Tad pili.
